# Terpenoid backbone biosynthesis - Pseudomonas wenzhouensis
KEGG pathway pwz00900
Organism: Pseudomonas wenzhouensis (Prokaryotes > Bacteria > other Gammaproteobacteria > Pseudomonas)
The steps and any description are KEGG's general ones. This genome's genes are matched to them by orthology.
Class: Metabolism > Metabolism of terpenoids and polyketides

Terpenoids, also known as isoprenoids, are a large class of natural products consisting of isoprene (C5) units. There are two biosynthetic pathways, the mevalonate pathway and the non-mevalonate pathway or the MEP/DOXP pathway, for the terpenoid building blocks: isopentenyl diphosphate (IPP) and dimethylallyl diphosphate (DMAPP). The action of prenyltransferases then generates higher-order building blocks: geranyl diphosphate (GPP), farsenyl diphosphate (FPP), and geranylgeranyl diphosphate (GGPP), which are the precursors of monoterpenoids (C10), sesquiterpenoids (C15), and diterpenoids (C20), respectively. Condensation of these building blocks gives rise to the precursors of sterols (C30) and carotenoids (C40). The MEP/DOXP pathway is absent in higher animals and fungi, but in green plants the MEP/DOXP and mevalonate pathways co-exist in separate cellular compartments. The MEP/DOXP pathway, operating in the plastids, is responsible for the formation of essential oil monoterpenes and linalyl acetate, some sesquiterpenes, diterpenes, and carotenoids and phytol. The mevalonate pathway, operating in the cytosol, gives rise to triterpenes, sterols, and most sesquiterpenes.

C5 isoprenoid biosynthesis, non-mevalonate pathway (module M00096, partly present)
1. D-Glyceraldehyde 3-phosphate + Pyruvate <=> 1-Deoxy-D-xylulose 5-phosphate. Pyruvate + D-Glyceraldehyde 3-phosphate <=> 1-Deoxy-D-xylulose 5-phosphate + CO2 (R05636, EC 2.2.1.7). Catalysed by 1-deoxy-D-xylulose-5-phosphate synthase: dxs (J7655_17965).
2. 1-Deoxy-D-xylulose 5-phosphate => 2-C-Methyl-D-erythritol 4-phosphate. 2-C-Methyl-D-erythritol 4-phosphate + NADP+ <=> 1-Deoxy-D-xylulose 5-phosphate + NADPH + H+ (R05688, EC 1.1.1.267). Catalysed by 1-deoxy-D-xylulose-5-phosphate reductoisomerase: J7655_07310.
3. 2-C-Methyl-D-erythritol 4-phosphate => 4-(Cytidine 5'-diphospho)-2-C-methyl-D-erythritol. 2-C-Methyl-D-erythritol 4-phosphate + CTP <=> 4-(Cytidine 5'-diphospho)-2-C-methyl-D-erythritol + Diphosphate (R05633, EC 2.7.7.60). Catalysed by 2-C-methyl-D-erythritol 4-phosphate cytidylyltransferase: ispD (J7655_07390).
4. 4-(Cytidine 5'-diphospho)-2-C-methyl-D-erythritol => 2-Phospho-4-(cytidine 5'-diphospho)-2-C-methyl-D-erythritol. 4-(Cytidine 5'-diphospho)-2-C-methyl-D-erythritol + ATP <=> 2-Phospho-4-(cytidine 5'-diphospho)-2-C-methyl-D-erythritol + ADP (R05634, EC 2.7.1.148). Catalysed by 4-diphosphocytidyl-2-C-methyl-D-erythritol kinase: ispE (J7655_04790).
5. 2-Phospho-4-(cytidine 5'-diphospho)-2-C-methyl-D-erythritol => 2-C-Methyl-D-erythritol 2,4-cyclodiphosphate. 2-Phospho-4-(cytidine 5'-diphospho)-2-C-methyl-D-erythritol <=> 2-C-Methyl-D-erythritol 2,4-cyclodiphosphate + CMP (R05637, EC 4.6.1.12). Catalysed by 2-C-methyl-D-erythritol 2,4-cyclodiphosphate synthase: ispF (J7655_07415).
6. 2-C-Methyl-D-erythritol 2,4-cyclodiphosphate => 1-Hydroxy-2-methyl-2-butenyl 4-diphosphate. 2-C-Methyl-D-erythritol 2,4-cyclodiphosphate + 2 Reduced ferredoxin <=> 1-Hydroxy-2-methyl-2-butenyl 4-diphosphate + H2O + 2 Oxidized ferredoxin (R08689, EC 1.17.7.1). Catalysed by (E)-4-hydroxy-3-methylbut-2-enyl-diphosphate synthase: ispG (J7655_15720). Alternatively: 1-Hydroxy-2-methyl-2-butenyl 4-diphosphate + H2O + Oxidized flavodoxin <=> 2-C-Methyl-D-erythritol 2,4-cyclodiphosphate + Reduced flavodoxin (R10859, EC 1.17.7.3). Catalysed by (E)-4-hydroxy-3-methylbut-2-enyl-diphosphate synthase: ispG.
7. 1-Hydroxy-2-methyl-2-butenyl 4-diphosphate => Isopentenyl diphosphate. 1-Hydroxy-2-methyl-2-butenyl 4-diphosphate + 2 Reduced ferredoxin + 2 H+ <=> Isopentenyl diphosphate + 2 Oxidized ferredoxin + H2O (R05884, EC 1.17.7.4). Catalysed by 4-hydroxy-3-methylbut-2-en-1-yl diphosphate reductase: ispH (J7655_04515).
8. Isopentenyl diphosphate <=> Dimethylallyl diphosphate. Reaction R01123. No gene is listed for this step.

C10-C20 isoprenoid biosynthesis, bacteria (module M00364, partly present)
1. Dimethylallyl diphosphate + Isopentenyl diphosphate => Geranyl diphosphate. Dimethylallyl diphosphate + Isopentenyl diphosphate <=> Diphosphate + Geranyl diphosphate (R01658, EC 2.5.1.1). Catalysed by geranylgeranyl diphosphate synthase, type II: J7655_17950.
2. Geranyl diphosphate + Isopentenyl diphosphate => trans,trans-Farnesyl diphosphate. Geranyl diphosphate + Isopentenyl diphosphate <=> Diphosphate + trans,trans-Farnesyl diphosphate (R02003, EC 2.5.1.10). Catalysed by geranylgeranyl diphosphate synthase, type II: J7655_17950.
3. trans,trans-Farnesyl diphosphate + Isopentenyl diphosphate => Geranylgeranyl diphosphate. trans,trans-Farnesyl diphosphate + Isopentenyl diphosphate <=> Diphosphate + Geranylgeranyl diphosphate (R02061, EC 2.5.1.29). Catalysed by geranylgeranyl diphosphate synthase, type II: J7655_17950.

Further reactions
Acetyl-CoA <=> Acetoacetyl-CoA. 2 Acetyl-CoA <=> CoA + Acetoacetyl-CoA (R00238, EC 2.3.1.9). Catalysed by acetyl-CoA C-acetyltransferase: J7655_05090, J7655_10255, J7655_12045, J7655_16935, J7655_17670.
trans-Anhydromevalonate 5-phosphate => Isopentenyl phosphate. trans-Anhydromevalonate 5-phosphate <=> Isopentenyl phosphate + CO2 (R12895, EC 4.1.1.126). Catalysed by flavin prenyltransferase: ubiX (J7655_17695).
1-Hydroxy-2-methyl-2-butenyl 4-diphosphate => Dimethylallyl diphosphate. Dimethylallyl diphosphate + 2 Oxidized ferredoxin + H2O <=> 1-Hydroxy-2-methyl-2-butenyl 4-diphosphate + 2 Reduced ferredoxin + 2 H+ (R08210, EC 1.17.7.4). Catalysed by 4-hydroxy-3-methylbut-2-en-1-yl diphosphate reductase: ispH.
trans,trans-Farnesyl diphosphate => di-trans,poly-cis-Undecaprenyl diphosphate. trans,trans-Farnesyl diphosphate + 8 Isopentenyl diphosphate <=> di-trans,poly-cis-Undecaprenyl diphosphate + 8 Diphosphate (R06447, EC 2.5.1.31). Catalysed by undecaprenyl diphosphate synthase: uppS (J7655_07300).
trans,trans-Farnesyl diphosphate => all-trans-Octaprenyl diphosphate. trans,trans-Farnesyl diphosphate + 5 Isopentenyl diphosphate <=> all-trans-Octaprenyl diphosphate + 5 Diphosphate (R09248, EC 2.5.1.90). Catalysed by octaprenyl-diphosphate synthase: J7655_17050.

Compounds on the reference map, across all species
Pyruvate; Acetyl-CoA; D-Glyceraldehyde 3-phosphate; Isopentenyl diphosphate; Dimethylallyl diphosphate; Acetoacetyl-CoA; Geranyl diphosphate; Geranylgeranyl diphosphate; (S)-3-Hydroxy-3-methylglutaryl-CoA; (R)-Mevalonate; trans,trans-Farnesyl diphosphate; (R)-5-Phosphomevalonate; (2E,6E)-Farnesol; (R)-5-Diphosphomevalonate; all-trans-Hexaprenyl diphosphate; cis-1,4-Polyisoprene; 2-trans,6-trans-Farnesal; all-trans-Nonaprenyl diphosphate; all-trans-Octaprenyl diphosphate; all-trans-Heptaprenyl diphosphate; all-trans-Pentaprenyl diphosphate; Protein C-terminal S-farnesyl-L-cysteine; di-trans,poly-cis-Undecaprenyl diphosphate; Protein C-terminal S-farnesyl-L-cysteine methyl ester; Phytyl diphosphate; ditrans,polycis-Polyprenyl diphosphate; Polyprenol; 2-C-Methyl-D-erythritol 4-phosphate; 4-(Cytidine 5'-diphospho)-2-C-methyl-D-erythritol; 2-Phospho-4-(cytidine 5'-diphospho)-2-C-methyl-D-erythritol; 1-Deoxy-D-xylulose 5-phosphate; 2-C-Methyl-D-erythritol 2,4-cyclodiphosphate; 1-Hydroxy-2-methyl-2-butenyl 4-diphosphate; Isoprene; 2-cis,6-trans-Farnesyl diphosphate; all-trans-Decaprenyl diphosphate; trans,octacis-Decaprenyl diphosphate; Farnesylcysteine; 2-cis,6-cis-Farnesyl diphosphate; tritrans,heptacis-Undecaprenyl diphosphate; trans,polycis-Polyprenyl diphosphate; S-Farnesyl protein; trans,trans-Farnesyl phosphate; Isopentenyl phosphate; (R)-Mevalonate 3-phosphate; (R)-Mevalonate 3,5-bisphosphate; trans-Anhydromevalonate 5-phosphate

Related pathways
Glycolysis / Gluconeogenesis; Ubiquinone and other terpenoid-quinone biosynthesis; Cysteine and methionine metabolism
